EMBL GEMs Saccharopolyspora rectivirgula DSM 43747: Citric Acid Cycle
Organism: Saccharopolyspora rectivirgula DSM 43747
11 reactions and 14 genes.
The model file names no subsystems; reactions are grouped by the subsystem or pathway that their identifiers have in BiGG, VMH, KEGG or MetaCyc, so a group may be only a fragment of its pathway.

1. Oxoglutarate dehydrogenase (dihydrolipoamide S-succinyltransferase), EC 2.3.1.61
   Coenzyme A + S Succinyldihydrolipoamide → Succinyl-CoA + Dihydrolipoamide  (cytosol)
   Genes: WP_081722658.1

2. Fumarate reductase
   Fumarate + Menaquinol 8 → Menaquinone 8 + Succinate  (cytosol)
   Genes: WP_029721596.1 and WP_029721597.1 and WP_029721598.1 and WP_029721599.1

3. Fumarate reductase, EC 1.3.99.1
   2-Demethylmenaquinol 8 + Fumarate → 2-Demethylmenaquinone 8 + Succinate  (cytosol)
   Genes: WP_029721596.1 and WP_029721597.1 and WP_029721598.1 and WP_029721599.1

4. Fumarase, EC 4.2.1.2
   Fumarate + H2O ⇌ L-Malate  (cytosol)
   Genes: WP_029719637.1 or WP_029721698.1

5. Malate dehydrogenase, EC 1.1.1.37
   L-Malate + Nicotinamide adenine dinucleotide ⇌ H+ + Nicotinamide adenine dinucleotide - reduced + Oxaloacetate  (cytosol)
   Genes: WP_029720645.1 or WP_037331610.1

6. Citrate synthase, EC 2.3.3.3
   Acetyl-CoA + H2O + Oxaloacetate → Citrate + Coenzyme A + H+  (cytosol)
   Genes: WP_029720772.1 or WP_037331632.1

7. ATP-Citrate lyase, EC 4.1.3.6
   ATP + Citrate + Coenzyme A → Acetyl-CoA + ADP + Oxaloacetate + Phosphate  (cytosol)

8. Aconitase, EC 4.2.1.3
   Citrate ⇌ Isocitrate  (cytosol)
   Genes: WP_029720198.1

9. Isocitrate dehydrogenase (NADP), EC 1.1.1.42
   Isocitrate + Nicotinamide adenine dinucleotide phosphate ⇌ 2-Oxoglutarate + CO2 + Nicotinamide adenine dinucleotide phosphate - reduced  (cytosol)
   Genes: WP_029722224.1

10. 2 oxoglutarate decarboxylase, EC 4.1.1.71
   2-Oxoglutarate + H+ → CO2 + Succinic semialdehyde  (cytosol)
   Genes: WP_029720327.1

11. Succinate dehydrogenase, EC 1.3.5.1
   Flavin adenine dinucleotide reduced + Fumarate → Flavin adenine dinucleotide oxidized + Succinate  (cytosol)
   Genes: WP_029721596.1 and WP_029721597.1 and WP_029721598.1 and WP_029721599.1

Genes: WP_029720198.1, WP_081722658.1, WP_029720772.1, WP_037331632.1, WP_029721596.1, WP_029721597.1, WP_029721598.1, WP_029721599.1, WP_029719637.1, WP_029721698.1, WP_029722224.1, WP_029720645.1, WP_037331610.1, WP_029720327.1